A KEGG organism pathway
Organism: Corynebacterium aquilae (Prokaryotes > Bacteria > Actinomycetota > Corynebacterium)
Projected from a reference pathway through KEGG orthologs, so not all of it need apply to this organism.

Reactions:
- Nicotinate D-ribonucleotide <=> Deamino-NAD+. ATP + Nicotinate D-ribonucleotide <=> Diphosphate + Deamino-NAD+ (R03005, EC 2.7.7.18). Catalysed by nicotinate-nucleotide adenylyltransferase: CAQU_09315.
- Deamino-NAD+ => NAD+. ATP + Deamino-NAD+ + Ammonia <=> AMP + Diphosphate + NAD+ (R00189, EC 6.3.1.5). Catalysed by NAD+ synthase: CAQU_10200.
- Succinate semialdehyde => Succinate. Succinate semialdehyde + NAD+ + H2O <=> Succinate + NADH + H+ (R00713, EC 1.2.1.16). Catalysed by succinate-semialdehyde dehydrogenase / glutarate-semialdehyde dehydrogenase: CAQU_08965.
- Succinate semialdehyde => Succinate. Succinate semialdehyde + NADP+ + H2O <=> Succinate + NADPH + H+ (R00714, EC 1.2.1.16, 1.2.1.79). Catalysed by succinate-semialdehyde dehydrogenase / glutarate-semialdehyde dehydrogenase: CAQU_08965.
- Nicotinate D-ribonucleotide <=> Nicotinate. Nicotinate D-ribonucleotide + Diphosphate + ADP + Orthophosphate <=> Nicotinate + 5-Phospho-alpha-D-ribose 1-diphosphate + ATP + H2O + H+ (R01724, EC 6.3.4.21). Catalysed by nicotinate phosphoribosyltransferase: CAQU_10115.
- Nicotinate D-ribonucleotide => Nicotinate D-ribonucleoside. Nicotinate D-ribonucleotide + H2O <=> Nicotinate D-ribonucleoside + Orthophosphate (R03346, EC 3.1.3.5). Catalysed by 5'-nucleotidase: CAQU_08040.
- Nicotinate D-ribonucleoside <=> Nicotinate. Nicotinate D-ribonucleoside + Orthophosphate <=> Nicotinate + alpha-D-Ribose 1-phosphate + H+ (R02295, EC 2.4.2.1). Catalysed by purine-nucleoside phosphorylase: CAQU_02615.
- Nicotinamide => Nicotinate. Nicotinamide + H2O <=> Nicotinate + Ammonia (R01268, EC 3.5.1.19). Catalysed by nicotinamidase/pyrazinamidase: CAQU_09680.
- Nicotinamide D-ribonucleotide <=> NAD+. ATP + Nicotinamide D-ribonucleotide <=> Diphosphate + NAD+ (R00137, EC 2.7.7.18). Catalysed by nicotinate-nucleotide adenylyltransferase: CAQU_09315.
- Nicotinamide D-ribonucleotide => Nicotinate D-ribonucleotide. Nicotinamide D-ribonucleotide + H2O <=> Nicotinate D-ribonucleotide + Ammonia (R02322, EC 3.5.1.42). Catalysed by nicotinamide-nucleotide amidase: CAQU_07510.
- Nicotinamide D-ribonucleotide => Nicotinamide-beta-riboside. Nicotinamide D-ribonucleotide + H2O <=> Nicotinamide-beta-riboside + Orthophosphate (R02323, EC 3.1.3.5). Catalysed by 5'-nucleotidase: CAQU_08040.
- Nicotinamide-beta-riboside <=> Nicotinamide. Nicotinamide-beta-riboside + Orthophosphate <=> Nicotinamide + alpha-D-Ribose 1-phosphate (R02294, EC 2.4.2.1). Catalysed by purine-nucleoside phosphorylase: CAQU_02615.

Name of this pathway: Nicotinate and nicotinamide metabolism - Corynebacterium aquilae
KEGG pathway caqu00760
Class: Metabolism > Metabolism of cofactors and vitamins
